A KEGG organism pathway
Organism: Nostoc sphaeroides (Prokaryotes > Bacteria > Cyanobacteriota > Nostoc)
Genes are placed on KEGG's reference pathway by orthology. The organism may not use every step.

Genes:
  GXM_05171: apcA, allophycocyanin alpha subunit [K02092]
  GXM_05170: apcB, allophycocyanin beta subunit [K02093]
  GXM_05169: apcC, phycobilisome core linker protein [K02094]
  GXM_03436: apcD, allophycocyanin-B [K02095]
  GXM_05172: apcE, phycobilisome core-membrane linker protein [K02096]
  GXM_01893: apcF, phycobilisome core component [K02097]
  GXM_03732: cpcA, phycocyanin alpha chain [K02284]
  GXM_03731: cpcB, phycocyanin beta chain [K02285]
  GXM_03734: cpcC, phycocyanin-associated rod linker protein [K02286]
  GXM_03735: cpcC, phycocyanin-associated rod linker protein [K02286]
  GXM_03736: cpcD, phycocyanin-associated, rod [K02287]
  GXM_03737: cpcE, phycocyanobilin lyase subunit alpha [K02288; EC 4.4.1.32]
  GXM_03738: cpcF, phycocyanobilin lyase subunit beta [K02289; EC 4.4.1.32]
  GXM_02952: cpcG, phycobilisome rod-core linker protein [K02290]
  GXM_06666: cpcG, phycobilisome rod-core linker protein [K02290]
  GXM_08424: cpcG, phycobilisome rod-core linker protein [K02290]
  GXM_07883: cpeA, phycoerythrin alpha chain [K05376]
  GXM_07884: cpeB, phycoerythrin beta chain [K05377]
  GXM_07860: cpeC, phycoerythrin-associated linker protein [K05378]
  GXM_07856: cpeR, phycoerythrin-associated linker protein [K05381]
  GXM_01014: cpeR, phycoerythrin-associated linker protein [K05381]
  GXM_07858: cpeS, phycoerythrin-associated linker protein [K05382]
  GXM_07857: cpeT, CpeT protein [K05383]
  GXM_07877: cpeU, bilin biosynthesis protein [K05384]
  GXM_07882: cpeY, bilin biosynthesis protein [K05385]
  GXM_07879: cpeZ, bilin biosynthesis protein [K05386]

This pathway is Photosynthesis - antenna proteins - Nostoc sphaeroides.
KEGG pathway nsh00196
Class: Metabolism > Energy metabolism

The chlorophyll-binding subunits of photosystems I and II are internal antenna light-harvesting proteins of oxygenic photosynthesis. The antenna proteins that exist in phycobilisomes in cyanobacteria and light-harvesting chlorophyll protein complexes in green plants act as peripheral antenna systems, enabling more efficient absorption of light energy.
